Organism: Ectothiorhodospira mobilis. Proteins placed by automatic annotation (unreviewed entries).

Sub-pathway: L-valine from pyruvate
Step 1 of 4: acetolactate synthase (EC 2.2.1.6). Genes: SAMN05421721_10357 (A0A1I4Q1Y4), SAMN05421721_10358 (A0A1I4Q2J7)
  2 pyruvate + H(+) = (2S)-2-acetolactate + CO2 [RHEA:25249]
Step 2 of 4: ketol-acid reductoisomerase (NADP(+)) (EC 1.1.1.86); ketol-acid reductoisomerase [NAD(P)(+)] (EC 1.1.1.383). Genes: ilvC (SAMN05421721_10359, A0A1I4Q212)
  (2R)-2,3-dihydroxy-3-methylbutanoate + NADP(+) = (2S)-2-acetolactate + NADPH + H(+) [RHEA:22068]
  (2R,3R)-2,3-dihydroxy-3-methylpentanoate + NADP(+) = (S)-2-ethyl-2-hydroxy-3-oxobutanoate + NADPH + H(+) [RHEA:13493]
Step 3 of 4: dihydroxy-acid dehydratase (EC 4.2.1.9). Genes: ilvD (SAMN05421721_11323, A0A1I4S5F8)
  (2R)-2,3-dihydroxy-3-methylbutanoate = 3-methyl-2-oxobutanoate + H2O [RHEA:24809]
  (2R,3R)-2,3-dihydroxy-3-methylpentanoate = (S)-3-methyl-2-oxopentanoate + H2O [RHEA:27694]
Step 4 of 4: branched-chain-amino-acid transaminase (EC 2.6.1.42). Genes: ilvE (SAMN05421721_11313, A0A1I4S4W1)
  L-valine + 2-oxoglutarate = 3-methyl-2-oxobutanoate + L-glutamate [RHEA:24813]
  L-isoleucine + 2-oxoglutarate = (S)-3-methyl-2-oxopentanoate + L-glutamate [RHEA:24801]
  L-leucine + 2-oxoglutarate = 4-methyl-2-oxopentanoate + L-glutamate [RHEA:18321]

Pathway: L-valine biosynthesis (amino-acid biosynthesis) in Ectothiorhodospira mobilis.
